N-acetylneuraminate degradation in Eubacterium ramulus

Class: Amino-sugar metabolism. Proteins placed by automatic annotation (unreviewed entries).

Sub-pathway: D-fructose 6-phosphate from N-acetylneuraminate
Step 5 of 5: glucosamine-6-phosphate deaminase (EC 3.5.99.6). Genes: nagB (LG34_13605, A0A2V1JTQ2)
  alpha-D-glucosamine 6-phosphate + H2O = beta-D-fructose 6-phosphate + NH4(+) [RHEA:12172]
